Fructose and mannose metabolism - Corynebacterium rouxii
KEGG pathway crf00051
Organism: Corynebacterium rouxii (Prokaryotes > Bacteria > Actinomycetota > Corynebacterium)
Projected from a reference pathway through KEGG orthologs, so not all of it need apply to this organism.
Only part of this genome's gene assignments is listed here.
Class: Metabolism > Carbohydrate metabolism

GDP-Man biosynthesis, Fru-6P => GDP-Man (module M01000, complete in this genome):
(1) D-Fructose 6-phosphate <=> D-Mannose 6-phosphate. D-Mannose 6-phosphate <=> D-Fructose 6-phosphate (R00772, EC 5.3.1.8). Catalysed by mannose-6-phosphate isomerase: FRC0190_00686.
(2) D-Mannose 6-phosphate <=> D-Mannose 1-phosphate (R01818, EC 5.4.2.8). Catalysed by phosphomannomutase: FRC0190_00272, FRC0190_00684.
(3) D-Mannose 1-phosphate => GDP-mannose. GTP + D-Mannose 1-phosphate <=> Diphosphate + GDP-mannose (R00885, EC 2.7.7.13). Catalysed by mannose-1-phosphate guanylyltransferase: FRC0190_00680.

Further reactions:
  D-Fructose 6-phosphate => D-Fructose 1,6-bisphosphate. ATP + D-Fructose 6-phosphate <=> ADP + D-Fructose 1,6-bisphosphate (R00756, EC 2.7.1.11). Catalysed by ATP-dependent phosphofructokinase / diphosphate-dependent phosphofructokinase: FRC0190_01050.
  D-Fructose 1,6-bisphosphate => D-Fructose 6-phosphate. D-Fructose 1,6-bisphosphate + H2O <=> D-Fructose 6-phosphate + Orthophosphate (R00762, EC 3.1.3.11). Catalysed by fructose-1,6-bisphosphatase II: FRC0190_00897.
  D-Fructose 6-phosphate <=> D-Fructose 1,6-bisphosphate. Diphosphate + D-Fructose 6-phosphate <=> Orthophosphate + D-Fructose 1,6-bisphosphate (R00764, EC 2.7.1.90). Catalysed by ATP-dependent phosphofructokinase / diphosphate-dependent phosphofructokinase: FRC0190_01050.
  D-Fructose 1,6-bisphosphate <=> D-Glyceraldehyde 3-phosphate. D-Fructose 1,6-bisphosphate <=> Glycerone phosphate + D-Glyceraldehyde 3-phosphate (R01068, EC 4.1.2.13). Catalysed by fructose-bisphosphate aldolase, class II: FRC0190_02126.
  D-Glyceraldehyde 3-phosphate <=> Glycerone phosphate (R01015, EC 5.3.1.1). Catalysed by triosephosphate isomerase (TIM): FRC0190_01343.
  D-Fructose 1-phosphate <=> Glycerone phosphate + D-Glyceraldehyde (R02568, EC 4.1.2.13). Catalysed by fructose-bisphosphate aldolase, class II: FRC0190_02126.
  D-Fructose 1-phosphate => D-Fructose 1,6-bisphosphate. ATP + D-Fructose 1-phosphate <=> ADP + D-Fructose 1,6-bisphosphate (R13203, EC 2.7.1.56). Catalysed by 1-phosphofructokinase: FRC0190_01465.
  D-Fructose => D-Fructose 1-phosphate. Protein N(pi)-phospho-L-histidine + D-Fructose <=> Protein histidine + D-Fructose 1-phosphate (R03232, EC 2.7.1.202). Catalysed by fructose PTS system EIIB component: fruA (FRC0190_01467).

Modules complete in this genome:
  GDP-Man biosynthesis, Fru-6P => GDP-Man (M01000)
